2786956.3 (emmamglass/ProbioticsAndWomensHealth): Steroid hormone biosynthesis
Organism: Phocaeicola faecalis
3 reactions and 6 genes.
The model file names no subsystems; reactions are grouped by the subsystem or pathway that their identifiers have in BiGG, VMH, KEGG or MetaCyc, so a group may be only a fragment of its pathway.
Identifiers like bfs:BF9343_0080 are KEGG genes, often of other species, which seem to stand in for this genome's matching genes.

1. Estrone 3-sulfate sulfohydrolase (rxn02798_c), EC 3.1.6.1, 3.1.6.2
   Estrone 3-sulfate + H2O => Estrone + Sulfate + H+  (cytosol)
   Genes: bfs:BF9343_0080 or btho:Btheta7330_01094 or pib:BBD41_05085 or phl:KKY_3091 or pcay:FRD00_07775

2. 5alpha-pregnane-3,20-dione:NADP+ 5-oxidoreductase (rxn01583_c), EC 1.3.1.22, 1.3.1.30
   5alpha-Pregnane-3,20-dione + NADP <=> Progesterone + NADPH + H+  (cytosol)
   Genes: bvu:BVU_1964

3. 5alpha-Dihydrodeoxycorticosterone:NADP+ 5-oxidoreductase (rxn14322_c), EC 1.3.1.30
   DOC + NADPH + H+ <=> Allopregnane-21-ol-3,20-dione + NADP  (cytosol)
   Genes: bvu:BVU_1964